Organism: Hymenobacter actinosclerus. Proteins placed by automatic annotation (unreviewed entries).

Member: dTDP-4-dehydrorhamnose 3,5-epimerase (EC 5.1.3.13). Genes: SAMN04487998_0327 (A0A1H9ZH76)
  dTDP-4-dehydro-6-deoxy-alpha-D-glucose = dTDP-4-dehydro-beta-L-rhamnose [RHEA:16969]
Member: dTDP-4-dehydrorhamnose reductase (EC 1.1.1.133). Genes: SAMN04487998_0621 (A0A1I0A854), SAMN04487998_2747 (A0A1I0H773)
  dTDP-beta-L-rhamnose + NADP(+) = dTDP-4-dehydro-beta-L-rhamnose + NADPH + H(+) [RHEA:21796]

Pathway: dTDP-L-rhamnose biosynthesis (carbohydrate biosynthesis) in Hymenobacter actinosclerus.
